(R)-mevalonate degradation in Lactococcus cremoris subsp. cremoris MG1363

Class: Metabolic intermediate metabolism. Proteins placed by automatic annotation (unreviewed entries).

Sub-pathway: (S)-3-hydroxy-3-methylglutaryl-CoA from (R)-mevalonate
Step 1 of 1: hydroxymethylglutaryl-CoA reductase (EC 1.1.1.88). Genes: mvaA (llmg_0931, A2RJS0)
  (R)-mevalonate + 2 NAD(+) + CoA = (3S)-3-hydroxy-3-methylglutaryl-CoA + 2 NADH + 2 H(+) [RHEA:14833]
